Vitamin B6 activation to pyridoxal phosphate

Organism: Mus musculus
Source: Reactome R-MMU-964975; GO: vitamin B6 metabolic process (GO:0042816)

Inferred computationally, by protein orthology, from the curated human pathway; names of forms and residue numbers follow that pathway's proteins.

PMID: 10024608

Parent pathway: Metabolism of water-soluble vitamins and cofactors

Steps, following the curated links (steps without a link are placed after those that make their inputs):

Step 1: Pyridoxamine is phosphorylated
Reaction: ATP + PXA => ADP + PXAP
Location: cytosol
Enzyme or catalyst: 2xPDXK:2xZn2+, pyridoxal kinase activity (EC 2.7.1.35)
Where:
  PXA = pyridoxamine
  PXAP = pyridoxamine 5'-phosphate
  2xPDXK:2xZn2+ = complex of 2 Zn2+, 2 PDXK
PMID: 10987144, 15249053
Next: step 2

Step 2: 2xPNPO:2xFMN oxidizes PXAP to PXLP
Reaction: H2O + O2 + PXAP => NH4+ + PXLP + H2O2
Location: cytosol
Enzyme or catalyst: 2xPNPO:2xFMN, pyridoxamine phosphate oxidase activity (EC 1.4.3.5)
Where:
  PXLP = pyridoxal 5'-phosphate(2-)
  2xPNPO:2xFMN = complex of 2 FMN, 2 PNPO
PMID: 15182361

Step 3: Pyridoxine is phosphorylated
Reaction: PDX + ATP => ADP + PDXP
Location: cytosol
Enzyme or catalyst: 2xPDXK:2xZn2+, pyridoxal kinase activity (EC 2.7.1.35)
Where:
  PDX = pyridoxine
  PDXP = pyridoxine 5'-phosphate
PMID: 10987144, 15249053
Next: step 4

Step 4: 2xPNPO:2xFMN oxidizes PDXP to PXLP
Reaction: O2 + PDXP => PXLP + H2O2
Location: cytosol
Enzyme or catalyst: 2xPNPO:2xFMN, pyridoxamine phosphate oxidase activity (EC 1.4.3.5)
PMID: 15182361

Step 5: 2xPDXK:2xZn2+ phosphorylates PXL
Reaction: PXL + ATP => ADP + PXLP
Location: cytosol
Enzyme or catalyst: 2xPDXK:2xZn2+, pyridoxal kinase activity (EC 2.7.1.35)
Where:
  PXL = pyridoxal
PMID: 10987144, 15249053

Step 6: AOX1 oxidises PXL to PDXate
Reaction: H2O + PXL + O2 => PDXate + H2O2
Location: cytosol
Enzyme or catalyst: 2xAOX1:cofactors, aldehyde oxidase activity (EC 1.2.3.1)
Where:
  PDXate = 4-pyridoxate
  2xAOX1:cofactors = complex of 2 AOX1:cofactors
  AOX1:cofactors = complex of FAD(3-), AOX1, 2 (4Fe-4S)(2+), MPT
  (4Fe-4S)(2+) = tetra-mu3-sulfido-tetrairon(2+)
  MPT = molybdopterin
PMID: 22279051

Participating genes (3): Aox1, Pdxk, Pnpo